L-tryptophan degradation via kynurenine pathway in Nocardioides lianchengensis

Class: Amino-acid degradation. Proteins placed by automatic annotation (unreviewed entries).

Sub-pathway: L-kynurenine from L-tryptophan
Step 1 of 2: tryptophan 2,3-dioxygenase (EC 1.13.11.11). Genes: kynA (SAMN05421872_10885, A0A1G6UTI4)
  L-tryptophan + O2 = N-formyl-L-kynurenine [RHEA:24536]
